DTTP biosynthesis in Tepidimonas aquatica

Class: Pyrimidine metabolism. Proteins placed by automatic annotation (unreviewed entries).

Member: thymidylate synthase (EC 2.1.1.45). Genes: thyA (Taqua_00865, A0A554WR20)
  dUMP + (6R)-5,10-methylene-5,6,7,8-tetrahydrofolate = 7,8-dihydrofolate + dTMP [RHEA:12104]
